A KEGG organism pathway
Organism: Varroa destructor (honeybee mite) (Eukaryotes > Animals > other Arthropods > Chelicerates)
Projected from a reference pathway through KEGG orthologs, so not all of it need apply to this organism.

[Genes]
  111244063: ATP-binding cassette sub-family A member 1-like [K05641]
  111245259: ATP-binding cassette sub-family A member 7-like isoform X1 [K05641]
  111252363: ATP-binding cassette sub-family A member 1-like isoform X1 [K05643]
  111244633: uncharacterized protein LOC111244633 [K05643]
  111253112: retinal-specific ATP-binding cassette transporter-like isoform X1 [K05643]
  111253572: ATP-binding cassette sub-family A member 3-like isoform X1 [K05643]
  111254837: retinal-specific ATP-binding cassette transporter-like isoform X1 [K05643]
  111250233: ATP-binding cassette sub-family A member 7-like isoform X1 [K05643]
  111250510: ATP-binding cassette sub-family A member 2-like isoform X1 [K05643]
  111250511: retinal-specific ATP-binding cassette transporter-like isoform X1 [K05643]
  111250513: ATP-binding cassette sub-family A member 1-like isoform X1 [K05643]
  111246188: uncharacterized protein LOC111246188 isoform X1 [K05649]
  111243953: ATP-binding cassette sub-family B member 8, mitochondrial-like isoform X1 [K05655]
  111249500: ATP-binding cassette sub-family B member 10, mitochondrial-like [K05657]
  111250671: multidrug resistance protein 1-like isoform X1 [K05659; EC 7.6.2.2]
  Hmt-1 (111247938): ATP-binding cassette sub-family B member 6, mitochondrial-like [K05661]
  ABCB7 (111246501): ATP-binding cassette sub-family B member 7, mitochondrial-like isoform X1 [K05662]
  111244969: multidrug resistance-associated protein 1-like isoform X1 [K05665; EC 7.6.2.3]
  111254085: multidrug resistance-associated protein 1-like isoform X1 [K05665; EC 7.6.2.3]
  111246727: multidrug resistance-associated protein 1-like isoform X1 [K05665; EC 7.6.2.3]
  111255024: multidrug resistance-associated protein 1-like isoform X1 [K05665; EC 7.6.2.3]
  111254086: canalicular multispecific organic anion transporter 1-like isoform X1 [K05666]
  111255167: canalicular multispecific organic anion transporter 1-like [K05666]
  111243792: canalicular multispecific organic anion transporter 2-like isoform X1 [K05667]
  111245535: ATP-binding cassette sub-family C member Sur-like [K05667]
  MRP (111249981): multidrug resistance-associated protein 1-like isoform X1 [K05667]
  111254247: multidrug resistance-associated protein 4-like isoform X1 [K05673]
  111254476: multidrug resistance-associated protein 7-like isoform X1 [K05674]
  Abcd1 (111244635): ATP-binding cassette sub-family D member 1-like isoform X1 [K05676; EC 7.6.2.4]
  Abcd3 (111255350): ATP-binding cassette sub-family D member 3-like [K05677; EC 7.6.2.4]
  111254458: ATP-binding cassette sub-family D member 4-like [K05678; EC 7.6.2.8]
  111247196: uncharacterized protein LOC111247196 [K05679]
  111245760: ATP-binding cassette sub-family G member 5-like isoform X1 [K05683]
  111245758: ATP-binding cassette sub-family G member 8-like isoform X1 [K05684]

The pathway described above: ABC transporters - Varroa destructor (honeybee mite)
KEGG pathway vde02010
Class: Environmental Information Processing > Membrane transport
